L-valine biosynthesis in Alteromonas profundi

Class: Amino-acid biosynthesis. Proteins placed by automatic annotation (unreviewed entries).

Sub-pathway: L-valine from pyruvate
Step 1 of 4: acetolactate synthase (EC 2.2.1.6). Genes: ilvN (GTH32_16630, A0A7X5LNS7), GTH32_16625 (A0A7X5LNW3)
  2 pyruvate + H(+) = (2S)-2-acetolactate + CO2 [RHEA:25249]
Step 2 of 4: ketol-acid reductoisomerase (NADP(+)) (EC 1.1.1.86); ketol-acid reductoisomerase [NAD(P)(+)] (EC 1.1.1.383). Genes: ilvC (GTH32_06330, A0A7X5LK29)
  (2R)-2,3-dihydroxy-3-methylbutanoate + NADP(+) = (2S)-2-acetolactate + NADPH + H(+) [RHEA:22068]
  (2R,3R)-2,3-dihydroxy-3-methylpentanoate + NADP(+) = (S)-2-ethyl-2-hydroxy-3-oxobutanoate + NADPH + H(+) [RHEA:13493]
Step 3 of 4: dihydroxy-acid dehydratase (EC 4.2.1.9). Genes: ilvD (GTH32_06310, A0A7X5RKF2)
  (2R)-2,3-dihydroxy-3-methylbutanoate = 3-methyl-2-oxobutanoate + H2O [RHEA:24809]
  (2R,3R)-2,3-dihydroxy-3-methylpentanoate = (S)-3-methyl-2-oxopentanoate + H2O [RHEA:27694]
Step 4 of 4: branched-chain-amino-acid transaminase (EC 2.6.1.42). Genes: GTH32_15570 (A0A7X5LNI8)
  L-isoleucine + 2-oxoglutarate = (S)-3-methyl-2-oxopentanoate + L-glutamate [RHEA:24801]
  L-leucine + 2-oxoglutarate = 4-methyl-2-oxopentanoate + L-glutamate [RHEA:18321]
  L-valine + 2-oxoglutarate = 3-methyl-2-oxobutanoate + L-glutamate [RHEA:24813]
